AGORA2 Klebsiella oxytoca ERR2221399: Arginine and proline metabolism
Organism: Klebsiella oxytoca ERR2221399
34 reactions and 46 genes.
Reactions are grouped by the subsystem they have in other AGORA2 strains.

reaction | equation | compartment | EC | gene rule | PMID
5DOAN: 5-deoxyadenosine nuclosidase | 5-Deoxyadenosine + Water => 5-deoxyribose + Adenine | cytoplasm | - | - | -
ACGK: acetylglutamate kinase | N-acetyl-L-glutamate(2-) + ATP => N-acetyl-L-gamma-glutamyl phosphate(3-) + ADP | cytoplasm | 2.7.2.8 | ERR2221399.contigs.RAST.CDS.2752 | -
ACONMT: Trans-aconitate methyltransferase | trans-Aconitate + S-Adenosyl-L-methionine => E-3-carboxy-2-pentenedioate 6-methyl ester + S-Adenosyl-L-homocysteine | cytoplasm | 2.1.1.144 | ERR2221399.contigs.RAST.CDS.4705 | -
ACOTA: acetylornithine transaminase | N(2)-acetyl-L-ornithine + 2-Oxoglutarate <=> 2-acetamido-5-oxopentanoate + L-glutamate | cytoplasm | 2.6.1.11 | ERR2221399.contigs.RAST.CDS.906 | -
GLU5K: glutamate 5-kinase | ATP + L-glutamate => ADP + L-Glutamate 5-phosphate | cytoplasm | 2.7.2.11 | ERR2221399.contigs.RAST.CDS.364 | -
G5SDr: Glutamate-5-semialdehyde dehydrogenase, reversible | L-Glutamate 5-phosphate + proton + Nicotinamide adenine dinucleotide phosphate - reduced <=> L-Glutamate 5-semialdehyde + Nicotinamide adenine dinucleotide phosphate + hydrogenphosphate | cytoplasm | 1.2.1.41 | ERR2221399.contigs.RAST.CDS.365 | -
ADMDC: Adenosylmethionine Decarboxylase | S-Adenosyl-L-methionine + proton => S-Adenosylmethioninamine + Carbon dioxide | cytoplasm | 4.1.1.50 | ERR2221399.contigs.RAST.CDS.1171 | -
ALPHNH: allophanate hydrolase | Allophanate + Water + 3 proton => 2 Carbon dioxide + 2 Ammonium | cytoplasm | 3.5.1.54 | ERR2221399.contigs.RAST.CDS.4235 and ERR2221399.contigs.RAST.CDS.4236 | -
ARGDC: arginine decarboxylase | L-arginine + proton => agmatinium(2+) + Carbon dioxide | cytoplasm | 4.1.1.19 | ERR2221399.contigs.RAST.CDS.1292 | -
AGMT: agmatinase | agmatinium(2+) + Water => Putrescine + Urea | cytoplasm | 3.5.3.11 | ERR2221399.contigs.RAST.CDS.2921 or ERR2221399.contigs.RAST.CDS.1291 | -
PTRCTA: Putrescine Transaminase | 2-Oxoglutarate + Putrescine => 4-Aminobutanal + L-glutamate | cytoplasm | 2.6.1.29 | ERR2221399.contigs.RAST.CDS.1952 | -
UREA: urease | Water + 2 proton + Urea => Carbon dioxide + 2 Ammonium | cytoplasm | 3.5.1.5 | (ERR2221399.contigs.RAST.CDS.1924 and ERR2221399.contigs.RAST.CDS.1926 and ERR2221399.contigs.RAST.CDS.1925) or (ERR2221399.contigs.RAST.CDS.1929 and ERR2221399.contigs.RAST.CDS.1923 and ERR2221399.contigs.RAST.CDS.1928 and ERR2221399.contigs.RAST.CDS.1927) | -
AST: Arginine succinyltransferase | L-arginine + Succinyl-CoA => Coenzyme A + proton + N2-Succinyl-L-arginine | cytoplasm | 2.3.1.109 | ERR2221399.contigs.RAST.CDS.2559 | -
SADH: Succinylarginine dihydrolase | 2 Water + 2 proton + N2-Succinyl-L-arginine => Carbon dioxide + 2 Ammonium + N2-Succinyl-L-ornithine | cytoplasm | 2.6.1.69 | ERR2221399.contigs.RAST.CDS.2557 | -
SOTA: Succinylornithine transaminase | 2-Oxoglutarate + N2-Succinyl-L-ornithine => L-glutamate + N2-Succinyl-L-glutamate 5-semialdehyde | cytoplasm | 2.6.1.81 | ERR2221399.contigs.RAST.CDS.2560 | -
SGSAD: Succinylglutamic semialdehyde dehydrogenase | Water + Nicotinamide adenine dinucleotide + N2-Succinyl-L-glutamate 5-semialdehyde => 2 proton + Nicotinamide adenine dinucleotide - reduced + N2-Succinyl-L-glutamate | cytoplasm | 1.2.1.71 | ERR2221399.contigs.RAST.CDS.2558 | -
SGDS: Succinylglutamate desuccinylase | Water + N2-Succinyl-L-glutamate => L-glutamate + Succinate | cytoplasm | 3.5.1.96 | ERR2221399.contigs.RAST.CDS.2556 | -
CBMK: Carbamate kinase | ATP + Carbon dioxide + Ammonium => ADP + Carbamoyl phosphate + 2 proton | cytoplasm | - | ERR2221399.contigs.RAST.CDS.1649 | -
EHGLAT: L-Erythro-4-Hydroxyglutamate:2-Oxoglutarate Aminotransferase | 2-Oxoglutarate + erythro-4-hydroxy-L-glutamate(1-) => 4-hydroxy-2-oxoglutarate(2-) + L-glutamate | cytoplasm | 2.6.1.1 | ERR2221399.contigs.RAST.CDS.4303 or ERR2221399.contigs.RAST.CDS.2951 or ERR2221399.contigs.RAST.CDS.1708 or ERR2221399.contigs.RAST.CDS.204 or ERR2221399.contigs.RAST.CDS.4493 or ERR2221399.contigs.RAST.CDS.1346 or ERR2221399.contigs.RAST.CDS.203 or ERR2221399.contigs.RAST.CDS.3892 or ERR2221399.contigs.RAST.CDS.1726 | -
DDPGA: 2-dehydro-3-deoxy-phosphogluconate aldolase | 4-hydroxy-2-oxoglutarate(2-) <=> glyoxylate + Pyruvate | cytoplasm | 4.1.2.14 | (ERR2221399.contigs.RAST.CDS.5477 or ERR2221399.contigs.RAST.CDS.5243) and ERR2221399.contigs.RAST.CDS.5243 | -
GGGABADr: gamma-glutamyl-gamma aminobutyric acid dehydrogenase | gamma-glutamyl-gamma-butyraldehyde + Water + Nicotinamide adenine dinucleotide phosphate <=> gamma-glutamyl-gamma aminobutyric acid + 2 proton + Nicotinamide adenine dinucleotide phosphate - reduced | cytoplasm | 1.2.1.- | ERR2221399.contigs.RAST.CDS.3551 | -
GGGABARr: Gamma-glutamyl-gamma aminobutyric acid dehydrogenase, NAD | gamma-glutamyl-gamma-butyraldehyde + Water + Nicotinamide adenine dinucleotide <=> gamma-glutamyl-gamma aminobutyric acid + 2 proton + Nicotinamide adenine dinucleotide - reduced | cytoplasm | 1.2.1.- | ERR2221399.contigs.RAST.CDS.3551 | -
MTAN: methylthioadenosine nucleosidase | 5-Methylthioadenosine + Water => 5-Methylthio-D-ribose + Adenine | cytoplasm | 3.2.2.16 | ERR2221399.contigs.RAST.CDS.1231 and ERR2221399.contigs.RAST.CDS.1231 | -
MTRK: 5-methylthioribose kinase | 5-Methylthio-D-ribose + ATP => 5-Methylthio-5-deoxy-D-ribose 1-phosphate + ADP + proton | cytoplasm | 2.7.1.100 | ERR2221399.contigs.RAST.CDS.4131 | -
MTRI: 5-Methylthioribose-1-Phosphate Isomerase | 5-Methylthio-5-deoxy-D-ribose 1-phosphate <=> 5-Methylthio-5-deoxy-D-ribulose 1-phosphate | cytoplasm | 5.3.1.23 | ERR2221399.contigs.RAST.CDS.4132 | -
MDRPD: 5-Methylthio-5-Deoxy-D-Ribulose 1-Phosphate Dehydratase | 5-Methylthio-5-deoxy-D-ribulose 1-phosphate => 2,3-diketo-5-methylthio-1-phosphopentane + Water | cytoplasm | 4.2.1.109 | ERR2221399.contigs.RAST.CDS.4140 | -
P5CRyr: L-ProlineNADP+ 5-oxidoreductase | Nicotinamide adenine dinucleotide phosphate + L-proline <=> 1-Pyrroline-5-carboxylate + 2 proton + Nicotinamide adenine dinucleotide phosphate - reduced | cytoplasm | 1.5.1.2 | ERR2221399.contigs.RAST.CDS.1849 or ERR2221399.contigs.RAST.CDS.4666 | -
PRO1x: L-ProlineNAD+ 5-Oxidoreductase | Nicotinamide adenine dinucleotide + L-proline => 1-Pyrroline-5-carboxylate + 2 proton + Nicotinamide adenine dinucleotide - reduced | cytoplasm | 1.5.1.2, 1.5.99.8 | ERR2221399.contigs.RAST.CDS.1849 or ERR2221399.contigs.RAST.CDS.4666 | -
PROD2: Proline Dehydrogenase | Flavin adenine dinucleotide oxidized + L-proline => 1-Pyrroline-5-carboxylate + Flavin adenine dinucleotide reduced + proton | cytoplasm | 1.5.-.-, 1.5.99.8 | ERR2221399.contigs.RAST.CDS.3530 | -
PROD3: Proline dehydrogenase (trans-4-Hydroxy-L-proline) | trans-4-hydroxy-L-proline + Flavin adenine dinucleotide oxidized <=> L-1-Pyrroline-3-hydroxy-5-carboxylate + Flavin adenine dinucleotide reduced + proton | cytoplasm | 1.5.99.8 | ERR2221399.contigs.RAST.CDS.3530 | -
GSPMDA: Glutathionylspermidine amidase | Glutathionylspermidine + Water => Reduced glutathione + Spermidine | cytoplasm | 3.5.1.78 | ERR2221399.contigs.RAST.CDS.1348 | -
GSPMDS: Glutathionylspermidine synthetase | ATP + Reduced glutathione + Spermidine => ADP + Glutathionylspermidine + proton + hydrogenphosphate | cytoplasm | 6.3.1.8 | ERR2221399.contigs.RAST.CDS.1348 | -
SPMDAT1: Spermidine acetyltransferase | Acetyl-CoA + Spermidine => N(1)-acetylspermidinium(2+) + Coenzyme A + proton | cytoplasm | 2.3.1.57 | ERR2221399.contigs.RAST.CDS.4794 | -
SPMDAT2: Spermidine acetyltransferase (N8) | Acetyl-CoA + Spermidine => Coenzyme A + proton + N(8)-acetylspermidinium(2+) | cytoplasm | 2.3.1.57, 2.6.1.29 | ERR2221399.contigs.RAST.CDS.4794 | -

Genes: ERR2221399.contigs.RAST.CDS.2752, ERR2221399.contigs.RAST.CDS.4705, ERR2221399.contigs.RAST.CDS.906, ERR2221399.contigs.RAST.CDS.1171, ERR2221399.contigs.RAST.CDS.2921, ERR2221399.contigs.RAST.CDS.1291, ERR2221399.contigs.RAST.CDS.4235, ERR2221399.contigs.RAST.CDS.4236, ERR2221399.contigs.RAST.CDS.1292, ERR2221399.contigs.RAST.CDS.2559, ERR2221399.contigs.RAST.CDS.1649, ERR2221399.contigs.RAST.CDS.5477, ERR2221399.contigs.RAST.CDS.5243, ERR2221399.contigs.RAST.CDS.4303, ERR2221399.contigs.RAST.CDS.2951, ERR2221399.contigs.RAST.CDS.1708, ERR2221399.contigs.RAST.CDS.204, ERR2221399.contigs.RAST.CDS.4493, ERR2221399.contigs.RAST.CDS.1346, ERR2221399.contigs.RAST.CDS.203, ERR2221399.contigs.RAST.CDS.3892, ERR2221399.contigs.RAST.CDS.1726, ERR2221399.contigs.RAST.CDS.365, ERR2221399.contigs.RAST.CDS.3551, ERR2221399.contigs.RAST.CDS.364, ERR2221399.contigs.RAST.CDS.1348, ERR2221399.contigs.RAST.CDS.4140, ERR2221399.contigs.RAST.CDS.1231, ERR2221399.contigs.RAST.CDS.4132, ERR2221399.contigs.RAST.CDS.4131, ERR2221399.contigs.RAST.CDS.1849, ERR2221399.contigs.RAST.CDS.4666, ERR2221399.contigs.RAST.CDS.3530, ERR2221399.contigs.RAST.CDS.1952, ERR2221399.contigs.RAST.CDS.2557, ERR2221399.contigs.RAST.CDS.2556, ERR2221399.contigs.RAST.CDS.2558, ERR2221399.contigs.RAST.CDS.2560, ERR2221399.contigs.RAST.CDS.4794, ERR2221399.contigs.RAST.CDS.1924, ERR2221399.contigs.RAST.CDS.1926, ERR2221399.contigs.RAST.CDS.1925, ERR2221399.contigs.RAST.CDS.1929, ERR2221399.contigs.RAST.CDS.1923, ERR2221399.contigs.RAST.CDS.1928, ERR2221399.contigs.RAST.CDS.1927